A KEGG organism pathway
Organism: Paraclostridium sordellii (Prokaryotes > Bacteria > Clostridia > Paraclostridium)
The steps and any description are KEGG's general ones. This genome's genes are matched to them by orthology.
Only part of this genome's gene assignments is listed here.

Reaction sequence 1:
1) L-Serine => O-Acetyl-L-serine. L-Serine + Acetyl-CoA <=> O-Acetyl-L-serine + CoA (R00586, EC 2.3.1.30). Catalysed by serine O-acetyltransferase: RSJ16_08065, RSJ16_14000.
2) O-Acetyl-L-serine + Hydrogen sulfide => L-Cysteine. O-Acetyl-L-serine + Hydrogen sulfide <=> L-Cysteine + Acetate (R00897, EC 2.5.1.47). Catalysed by cysteine synthase: RSJ16_08060.

Further reactions:
Sulfite <=> Hydrogen sulfide. Hydrogen sulfide + 3 NADP+ + 3 H2O <=> Sulfite + 3 NADPH + 3 H+ (R00858, EC 1.8.1.2). Catalysed by anaerobic sulfite reductase subunit C: RSJ16_13100; anaerobic sulfite reductase subunit A: RSJ16_13110.
3'-Phosphoadenylyl sulfate => Adenylyl sulfate. 3'-Phosphoadenylyl sulfate + H2O <=> Adenylyl sulfate + Orthophosphate (R00508, EC 3.1.3.7). Catalysed by bifunctional oligoribonuclease and PAP phosphatase NrnA: RSJ16_04320.
Sulfite <=> Hydrogen sulfide. Sulfite + 3 NADH + 3 H+ <=> Hydrogen sulfide + 3 NAD+ + 3 H2O (R10146). Catalysed by anaerobic sulfite reductase subunit C: RSJ16_13100; anaerobic sulfite reductase subunit A: RSJ16_13110.
Thiosulfate => Sulfite. Thiosulfate + Cyanide ion <=> Sulfite + Thiocyanate (R01931, EC 2.8.1.1). Catalysed by thiosulfate/3-mercaptopyruvate sulfurtransferase: RSJ16_10205, RSJ16_10955.
Sulfur => Hydrogen sulfide. Hydrogen sulfide + NAD+ <=> Sulfur + NADH + H+ (R10419, EC 1.8.1.18). Catalysed by CoA-dependent NAD(P)H sulfur oxidoreductase: RSJ16_03165.
Sulfur => Hydrogen sulfide. Hydrogen sulfide + NADP+ <=> Sulfur + NADPH + H+ (R10438, EC 1.8.1.18). Catalysed by CoA-dependent NAD(P)H sulfur oxidoreductase: RSJ16_03165.

This pathway is Sulfur metabolism - Paraclostridium sordellii.
KEGG pathway psor00920
Class: Metabolism > Energy metabolism

Sulfur is an essential element for life and the metabolism of organic sulfur compounds plays an important role in the global sulfur cycle. Sulfur occurs in various oxidation states ranging from +6 in sulfate to -2 in sulfide (H2S). Sulfate reduction can occur in both an energy consuming assimilatory pathway and an energy producing dissimilatory pathway. The assimilatory pathway, which is found in a wide range of organisms, produces reduced sulfur compounds for the biosynthesis of S-containing amino acids and does not lead to direct excretion of sulfide. In the dissimilatory pathway, which is restricted to obligatory anaerobic bacterial and archaeal lineages, sulfate (or sulfur) is the terminal electron acceptor of the respiratory chain producing large quantities of inorganic sulfide. Both pathways start from the activation of sulfate by reaction with ATP to form adenylyl sulfate (APS). In the assimilatory pathway APS is converted to 3'-phosphoadenylyl sulfate (PAPS) and then reduced to sulfite, and sulfite is further reduced to sulfide by the assimilatory sulfite reductase. In the dissimilatory pathway APS is directly reduced to sulfite, and sulfite is further reduced to sulfide by the dissimilatory sulfite reductase. The capacity for oxidation of sulfur is quite widespread among bacteria and archaea, comprising phototrophs and chemolithoautotrophs. The SOX (sulfur-oxidation) system is a well-known sulfur oxidation pathway and is found in both photosynthetic and non-photosynthetic sulfur-oxidizing bacteria. Green sulfur bacteria and purple sulfur bacteria carry out anoxygenic photosynthesis with reduced sulfur compounds such as sulfide and elemental sulfur, as well as thiosulfate (in some species with the SOX system), as the electron donor for photoautotrophic growth. In some chemolithoautotrophic sulfur oxidizers (such as Thiobacillus denitrificans), it has been suggested that dissimilatory sulfur reduction enzymes operate in the reverse direction, forming a sulfur oxidation pathway from sulfite to APS and then to sulfate.

Modules complete in this genome:
Cysteine biosynthesis, serine => cysteine (M00021)
Sulfur reduction, sulfur => sulfide (M00986)
